MapMan bin: RNA processing > RNA 3'-end processing > mRNA polyadenylation > Cleavage and Polyadenylation Specificity Factor (CPSF) complex
Species: Lactuca sativa
Database: MapMan bin assignment (PLAZA 5.0)
Identifier: 16.3.1.2
Parent bin: RNA processing > RNA 3'-end processing > mRNA polyadenylation
Child terms with annotated genes: RNA processing > RNA 3'-end processing > mRNA polyadenylation > Cleavage and Polyadenylation Specificity Factor (CPSF) complex > component CPSF160/Yhh1 (1); RNA processing > RNA 3'-end processing > mRNA polyadenylation > Cleavage and Polyadenylation Specificity Factor (CPSF) complex > phosphatase component Ssu72 (1); RNA processing > RNA 3'-end processing > mRNA polyadenylation > Cleavage and Polyadenylation Specificity Factor (CPSF) complex > component CPSF100/Ydh1 (1); RNA processing > RNA 3'-end processing > mRNA polyadenylation > Cleavage and Polyadenylation Specificity Factor (CPSF) complex > nuclease component CPSF73-I (1); RNA processing > RNA 3'-end processing > mRNA polyadenylation > Cleavage and Polyadenylation Specificity Factor (CPSF) complex > nuclease component CPSF73-II (1); RNA processing > RNA 3'-end processing > mRNA polyadenylation > Cleavage and Polyadenylation Specificity Factor (CPSF) complex > component CPSF30/Yth1 (2); RNA processing > RNA 3'-end processing > mRNA polyadenylation > Cleavage and Polyadenylation Specificity Factor (CPSF) complex > component Fip1 (1); RNA processing > RNA 3'-end processing > mRNA polyadenylation > Cleavage and Polyadenylation Specificity Factor (CPSF) complex > component Pfs2/FY (1); RNA processing > RNA 3'-end processing > mRNA polyadenylation > Cleavage and Polyadenylation Specificity Factor (CPSF) complex > ubiquitin ligase component PQT3/MPE1 (1); RNA processing > RNA 3'-end processing > mRNA polyadenylation > Cleavage and Polyadenylation Specificity Factor (CPSF) complex > component Symplekin/Pta1 (3)

RNA processing > RNA 3'-end processing > mRNA polyadenylation > Cleavage and Polyadenylation Specificity Factor (CPSF) complex > component CPSF160/Yhh1 (1):
Lsat_1_v5_gn_8_8061

RNA processing > RNA 3'-end processing > mRNA polyadenylation > Cleavage and Polyadenylation Specificity Factor (CPSF) complex > phosphatase component Ssu72 (1):
Lsat_1_v5_gn_2_11960

RNA processing > RNA 3'-end processing > mRNA polyadenylation > Cleavage and Polyadenylation Specificity Factor (CPSF) complex > component CPSF100/Ydh1 (1):
- Lsat_1_v5_gn_2_132660

RNA processing > RNA 3'-end processing > mRNA polyadenylation > Cleavage and Polyadenylation Specificity Factor (CPSF) complex > nuclease component CPSF73-I (1):
Lsat_1_v5_gn_7_79181

RNA processing > RNA 3'-end processing > mRNA polyadenylation > Cleavage and Polyadenylation Specificity Factor (CPSF) complex > nuclease component CPSF73-II (1):
Lsat_1_v5_gn_3_53521

RNA processing > RNA 3'-end processing > mRNA polyadenylation > Cleavage and Polyadenylation Specificity Factor (CPSF) complex > component CPSF30/Yth1 (2):
Lsat_1_v5_gn_4_29061, Lsat_1_v5_gn_7_29481

RNA processing > RNA 3'-end processing > mRNA polyadenylation > Cleavage and Polyadenylation Specificity Factor (CPSF) complex > component Fip1 (1):
Lsat_1_v5_gn_5_91481

RNA processing > RNA 3'-end processing > mRNA polyadenylation > Cleavage and Polyadenylation Specificity Factor (CPSF) complex > component Pfs2/FY (1):
- Lsat_1_v5_gn_1_115021

RNA processing > RNA 3'-end processing > mRNA polyadenylation > Cleavage and Polyadenylation Specificity Factor (CPSF) complex > ubiquitin ligase component PQT3/MPE1 (1):
- Lsat_1_v5_gn_6_92441

RNA processing > RNA 3'-end processing > mRNA polyadenylation > Cleavage and Polyadenylation Specificity Factor (CPSF) complex > component Symplekin/Pta1 (3):
Lsat_1_v5_gn_1_741, Lsat_1_v5_gn_8_81680, Lsat_1_v5_gn_9_34640
